One subsystem of Path2Models BMID000000142517, a genome-scale metabolic model of Gorilla gorilla gorilla: 45 reactions and 53 genes.
The model assigns no subsystems; reactions are grouped by the KEGG pathway of their KEGG reaction, so a group may be only a fragment of its pathway. Arrows are two-way because the pipeline did not curate directions.

- H2O + UDP-D-glucose(2-) + 2 NAD(+) <-> 3 H(+) + 2 NADH(2-) + UDP-alpha-D-glucuronate(3-) in the intracellular. UDP-glucose:NAD+ 6-oxidoreductase (EC 1.1.1.22), encoded by UGDH. KEGG R00286.
- 2 ferrocytochrome b5 + NAD(+) <-> NADH(2-) + 2 ferricytochrome b5 in the intracellular. NADH:ferricytochrome-b5 oxidoreductase (EC 1.6.2.2), encoded by CYB5R2 or CYB5R1 or CYB5R3. KEGG R00100.
- 2 H(+) + 2 ferrocytochrome b5 + CMP-N-acetyl-beta-neuraminate + dioxygen <-> 2 ferricytochrome b5 + H2O + CMP-N-glycoloyl-beta-neuraminate(2-) in the intracellular. CMP-N-acetylneuraminate,ferrocytochrome-b5:oxygen oxidoreductase (N-acetyl-hydroxylating) (EC 1.14.18.2), encoded by CMAH. KEGG R01115.
- 2 H(+) + 2 ferrocytochrome b5 + N-acetylneuraminate + dioxygen <-> 2 ferricytochrome b5 + H2O + N-glycoloylneuraminate in the intracellular. N-acetylneuraminate,ferrocytochrome-b5:oxygen oxidoreductase (N-acetyl-hydroxylating) (EC 1.14.18.2), encoded by CMAH. KEGG R01803.
- H(+) + diphosphate(3-) + CMP-N-glycoloyl-beta-neuraminate(2-) <-> N-glycoloylneuraminate + CTP(3-) in the intracellular. CTP:N-glycoloylneuraminate cytidylyltransferase (EC 2.7.7.43), encoded by CMAS. KEGG R04215.
- H(+) + diphosphate(3-) + CMP-N-acetyl-beta-neuraminate <-> N-acetylneuraminate + CTP(3-) in the intracellular. CTP:N-acetylneuraminate cytidylyltransferase (EC 2.7.7.43), encoded by CMAS. KEGG R01117.
- H2O + N-acetylneuraminate-9-phosphate <-> N-acetylneuraminate + phosphate in the intracellular. N-Acetylneuraminate 9-phosphate phosphohydrolase (EC 3.1.3.29), encoded by NANP. KEGG R01805.
- H2O + N-acetyl-alpha-D-mannosamine + phosphoenolpyruvate <-> N-acetylneuraminate + phosphate in the intracellular. phosphoenolpyruvate:N-acetyl-D-mannosamine C-(1-carboxyvinyl)transferase (phosphate-hydrolysing, 2-carboxy-2-oxoethyl-forming) (EC 2.5.1.56, 4.1.3.19), encoded by NANS. KEGG R01804.
- pyruvate + N-acetyl-alpha-D-mannosamine <-> N-acetylneuraminate in the intracellular. D-Mannitol:NAD+ 2-oxidoreductase (EC 4.1.3.3), encoded by NPL. KEGG R01811.
- H(+) + UDP-alpha-D-glucuronate(3-) <-> CO(2) + UDP-alpha-D-xylose in the intracellular. UDP-D-glucuronate carboxy-lyase (UDP-D-xylose-forming) (EC 4.1.1.35), encoded by UXS1. KEGG R01384.
- H(+) + beta-L-fucose 1-phosphate(2-) + GTP <-> diphosphate(3-) + GDP-beta-L-fucose(2-) in the intracellular. GTP:beta-L-fucose-1-phosphate guanylyltransferase (EC 2.7.7.30), encoded by TNNI3K. KEGG R01951.
- H(+) + GDP-4-dehydro-6-deoxy-alpha-D-mannose(2-) + NADPH <-> GDP-beta-L-fucose(2-) + NADP(+) in the intracellular. GDP-L-fucose:NADP+ 4-oxidoreductase (3,5-epimerizing) (EC 1.1.1.271), encoded by GFUS. KEGG R05692.
- H(+) + diphosphate(3-) + UDP-D-glucose(2-) <-> H(+) + UTP (3-) + alpha-D-glucose 1-phosphate(2-) in the intracellular. UTP:alpha-D-glucose-1-phosphate uridylyltransferase (EC 2.7.7.9), encoded by UGP2. KEGG R00289.
- alpha-D-glucose 6-phosphate(2-) <-> alpha-D-glucose 1-phosphate(2-) in the intracellular. alpha-D-Glucose 1-phosphate 1,6-phosphomutase (EC 5.4.2.10, 5.4.2.2, 5.4.2.5, 5.4.2.6, 5.4.2.8), encoded by PGM1 or PGM2. KEGG R00959.
- alpha-D-galactose 1-phosphate(2-) + UDP-D-glucose(2-) <-> alpha-D-glucose 1-phosphate(2-) + UDP-alpha-D-galactose in the intracellular. UDP-glucose:alpha-D-galactose-1-phosphate uridylyltransferase (EC 2.7.7.12), encoded by GALT. KEGG R00955.
- UDP-D-glucose(2-) <-> UDP-alpha-D-galactose in the intracellular. UDP-glucose 4-epimerase (EC 5.1.3.2), encoded by GALE. KEGG R00291.
- H(+) + diphosphate(3-) + UDP-alpha-D-galactose <-> H(+) + UTP (3-) + alpha-D-galactose 1-phosphate(2-) in the intracellular. UTP:alpha-D-galactose-1-phosphate uridylyltransferase (EC 2.7.7.10), encoded by GALT. KEGG R00502.
- H(+) + alpha-D-galactose 1-phosphate(2-) + ADP <-> ATP + D-galactopyranose in the intracellular. ATP:D-galactose 1-phosphotransferase (EC 2.7.1.6), encoded by GALK2 or GALK1. KEGG R01092.
- H(+) + diphosphate(3-) + UDP-N-acetyl-alpha-D-glucosamine(2-) <-> H(+) + UTP (3-) + N-acetyl-alpha-D-glucosamine 1-phosphate(2-) in the intracellular. UTP:N-acetyl-alpha-D-glucosamine-1-phosphate uridylyltransferase (EC 2.7.7.23), encoded by LOC101134109 or UAP1L1. KEGG R00416.
- N-acetyl-D-glucosamine 6-phosphate <-> N-acetyl-alpha-D-glucosamine 1-phosphate(2-) in the intracellular. N-Acetyl-D-glucosamine 1-phosphate 1,6-phosphomutase (EC 5.4.2.3), encoded by PGM3. KEGG R08193.
- H(+) + GTP + alpha-D-mannose 1-phosphate(2-) <-> diphosphate(3-) + GDP-alpha-D-mannose in the intracellular. GTP:alpha-D-mannose-1-phosphate guanylyltransferase (EC 2.7.7.13), encoded by GMPPB or GMPPA. KEGG R00885.
- H2O + GDP-4-dehydro-6-deoxy-alpha-D-mannose(2-) <-> GDP-alpha-D-mannose in the intracellular. GDP-mannose 4,6-hydro-lyase (GDP-4-dehydro-6-deoxy-D-mannose-forming) (EC 4.2.1.47), encoded by GMDS. KEGG R00888.
- H(+) + GDP-alpha-D-mannose + phosphate <-> H(+) + GDP(2-) + alpha-D-mannose 1-phosphate(2-) in the intracellular. GDP:D-mannose-1-phosphate guanylyltransferase (EC 2.7.7.22), encoded by GMPPB or GMPPA. KEGG R00883.
- alpha-D-mannose 1-phosphate(2-) <-> D-mannopyranose 6-phosphate(2-) in the intracellular. D-mannose 6-phosphate 1,6-phosphomutase (EC 5.4.2.8), encoded by 101140293 or PMM2. KEGG R01818.
- H(+) + D-mannopyranose 6-phosphate(2-) + ADP <-> D-mannopyranose + ATP in the intracellular. ATP:D-mannose 6-phosphotransferase (EC 2.7.1.1, 2.7.1.7), encoded by HK2 or HKDC1 or HK1 or HK3. KEGG R01326.
- 2 H(+) + D-mannopyranose 6-phosphate(2-) + Protein histidine <-> D-mannopyranose + Protein N(pi)-phospho-L-histidine in the intracellular. Protein-N(pai)-phosphohistidine:sugar N(pai)-phosphotransferase (EC 2.7.1.69), encoded by HK2 or HKDC1 or HK1 or HK3. KEGG R02630.
- beta-D-fructofuranose 6-phosphate(2-) <-> D-mannopyranose 6-phosphate(2-) in the intracellular. D-mannose-6-phosphate aldose-ketose-isomerase (EC 5.3.1.8), encoded by MPI. KEGG R00772, R01819.
- H(+) + beta-L-fucose 1-phosphate(2-) + ADP <-> ATP + L-fucose in the intracellular. ATP:6-deoxy-L-galactose 1-phosphotransferase (EC 2.7.1.52), encoded by FCSK. KEGG R03161.
- H(+) + N-acetyl-D-glucosamine 6-phosphate + ADP <-> N-acetyl-D-glucosamine + ATP in the intracellular. D-Mannitol:NAD+ 2-oxidoreductase (EC 2.7.1.59), encoded by NAGK. KEGG R01201.
- N-acetyl-alpha-D-mannosamine <-> N-acetyl-D-glucosamine in the intracellular. D-Mannitol:NAD+ 2-oxidoreductase (EC 5.-.-.-, 5.1.3.8), encoded by RENBP. KEGG R01207.
- N,N'-diacetylchitobiose + H2O <-> 2 N-acetyl-D-glucosamine in the intracellular. chitobiose N-acetylglucosaminohydrolase (EC 3.2.1.52), encoded by LOC101137195 or HEXB. KEGG R00022, R06141.
- H2O + chitin <-> N-acetyl-D-glucosamine + chitin in the intracellular. D-Mannitol:NAD+ 2-oxidoreductase (EC 3.2.1.14), encoded by CHI3L1 or CHIT1 or CHI3L2 or CHIA. KEGG R01206, R06081.
- H2O + chitin <-> N-acetyl-D-glucosaminide + chitin in the intracellular. [1,4-(N-Acetyl-beta-D-glucosaminyl)]n glycanohydrolase (EC 3.2.1.14), encoded by CHI3L1 or CHIT1 or CHI3L2 or CHIA. KEGG R02334, R06082.
- H2O + UDP-N-acetyl-alpha-D-glucosamine(2-) <-> H(+) + UDP + N-acetyl-alpha-D-mannosamine in the intracellular. UDP-N-acetyl-D-glucosamine 2-epimerase (EC 3.2.1.-, 3.2.1.183, 5.1.3.14), encoded by GNE. KEGG R00414.
- H(+) + N-acetyl-D-mannosamine-6-phosphate + ADP <-> ATP + N-acetyl-alpha-D-mannosamine in the intracellular. ATP:N-acyl-D-mannosamine 6-phosphotransferase (EC 2.7.1.59, 2.7.1.60), encoded by GNE. KEGG R02705.
- N-acetyl-D-mannosamine-6-phosphate + H2O + phosphoenolpyruvate <-> N-acetylneuraminate-9-phosphate + phosphate in the intracellular. phosphoenolpyruvate:N-acetyl-D-mannosamine-6-phosphate C-(1-carboxyvinyl)transferase (phosphate-hydrolysing, 2-carboxy-2-oxoethyl-forming) (EC 2.5.1.56, 2.5.1.57), encoded by NANS. KEGG R04435.
- H2O + N-acetyl-D-glucosamine 6-phosphate <-> acetate + 2-ammonio-2-deoxy-D-glucopyranose 6-phosphate(1-) in the intracellular. N-Acetyl-D-glucosamine-6-phosphate amidohydrolase (EC 3.5.1.25), encoded by AMDHD2. KEGG R02059.
- L-glutamine zwitterion + beta-D-fructofuranose 6-phosphate(2-) <-> 2-ammonio-2-deoxy-D-glucopyranose 6-phosphate(1-) + L-glutamate in the intracellular. L-glutamine:D-fructose-6-phosphate isomerase (deaminating) (EC 2.6.1.16), encoded by GFPT1 or GFPT2 or GNPDA2 or GNPDA1. KEGG R00768.
- H2O + 2-ammonio-2-deoxy-D-glucopyranose 6-phosphate(1-) <-> NH4(+) + beta-D-fructofuranose 6-phosphate(2-) in the intracellular. D-glucosamine-6-phosphate aminohydrolase (ketol isomerizing) (EC 3.5.99.6), encoded by GNPDA2 or GNPDA1 or GFPT1 or GFPT2. KEGG R00765.
- beta-D-fructofuranose 6-phosphate(2-) <-> alpha-D-glucose 6-phosphate(2-) in the intracellular. alpha-D-Glucose 6-phosphate ketol-isomerase (EC 5.3.1.9), encoded by GPI. KEGG R02740.
- H(+) + alpha-D-glucose 6-phosphate(2-) + ADP <-> ATP + alpha-D-glucose in the intracellular. ATP:alpha-D-glucose 6-phosphotransferase (EC 2.7.1.1, 2.7.1.2), encoded by GCK or HK2 or HKDC1 or HK1 or HK3 or G6PC2 or ADPGK or G6PC1. KEGG R01786.
- an oligophosphate + alpha-D-glucose <-> an oligophosphate + alpha-D-glucose 6-phosphate(2-) in the intracellular. Polyphosphate:D-glucose 6-phosphotransferase (EC 2.7.1.63), encoded by HK2 or G6PC2 or HKDC1 or HK1 or GCK or ADPGK or G6PC1 or HK3. KEGG R02189.
- H(+) + ADP + beta-D-fructofuranose 6-phosphate(2-) <-> beta-D-fructofuranose + ATP in the intracellular. ATP:D-fructose 6-phosphotransferase (EC 2.7.1.1, 2.7.1.4), encoded by HK2 or HKDC1 or HK1 or HK3. KEGG R00760, R00867.
- H(+) + CoA + N-acetyl-D-glucosamine 6-phosphate <-> acetyl-CoA(4-) + 2-ammonio-2-deoxy-D-glucopyranose 6-phosphate(1-) in the intracellular. acetyl-CoA:D-glucosamine-6-phosphate N-acetyltransferase (EC 2.3.1.4), encoded by GNPNAT1. KEGG R02058.
- H(+) + 2-ammonio-2-deoxy-D-glucopyranose 6-phosphate(1-) + ADP <-> ATP + 2-ammonio-2-deoxy-D-glucopyranose in the intracellular. ATP:D-glucosamine 6-phosphotransferase (EC 2.7.1.1, 2.7.1.59, 2.7.1.8), encoded by HK2 or HKDC1 or HK1 or HK3. KEGG R01961.

Genes: GPI, PGM1, PGM2, GCK, HK2, HKDC1, HK1, HK3, G6PC2, ADPGK, G6PC1, UGP2, UGDH, MPI, 101140293, PMM2, TNNI3K, GFUS, GMDS, GMPPB, GMPPA, FCSK, GALE, GALT, GALK2, GALK1, GFPT1, GFPT2, GNPDA2, GNPDA1, UXS1, NAGK, PGM3, LOC101134109, UAP1L1, GNE, NANS, NANP, CMAS, AMDHD2, GNPNAT1, CMAH, CYB5R2, CYB5R1, CYB5R3, RENBP, LOC101137195, HEXB, CHI3L1, CHIT1, CHI3L2, CHIA, NPL

Subsystem: Amino sugar and nucleotide sugar metabolism